UMP biosynthesis via de novo pathway in Slackia faecicanis

Class: Pyrimidine metabolism. Proteins placed by automatic annotation (unreviewed entries).

Sub-pathway: (S)-dihydroorotate from bicarbonate
Step 2 of 3: aspartate carbamoyltransferase (EC 2.1.3.2). Genes: pyrB (DMP07_00400, A0A3N0AGV5)
  carbamoyl phosphate + L-aspartate = N-carbamoyl-L-aspartate + phosphate + H(+) [RHEA:20013]
Step 3 of 3: dihydroorotase (EC 3.5.2.3). Genes: pyrC (DMP07_00405, A0A3N0AHP5)
  (S)-dihydroorotate + H2O = N-carbamoyl-L-aspartate + H(+) [RHEA:24296]

Sub-pathway: UMP from orotate
Step 1 of 2: orotate phosphoribosyltransferase (EC 2.4.2.10). Genes: pyrE (DMP07_01255, A0A3N0AI55)
  orotidine 5'-phosphate + diphosphate = orotate + 5-phospho-alpha-D-ribose 1-diphosphate [RHEA:10380]
Step 2 of 2: orotidine-5'-phosphate decarboxylase (EC 4.1.1.23). Genes: pyrF (DMP07_00420, A0A3N0AGS4)
  orotidine 5'-phosphate + H(+) = UMP + CO2 [RHEA:11596]

Not placed at a step:
Member. Genes: pyrD (DMP07_00415, A0A3N0AH21)
  (S)-dihydroorotate + A = orotate + AH2 [RHEA:18073]
Other members. Genes: pyrK (DMP07_00410, A0A3N0AHV3)
